EMBL GEMs Anaerocolumna xylanovorans DSM 12503: Pyrimidine metabolism
Organism: Anaerocolumna xylanovorans DSM 12503
4 reactions and 3 genes.
The model file names no subsystems; reactions are grouped by the subsystem or pathway that their identifiers have in BiGG, VMH, KEGG or MetaCyc, so a group may be only a fragment of its pathway.

1. DCMP deaminase, EC 3.5.4.12
   DCMP + H+ + H2O <-> DUMP + Ammonium  (cytosol)
   Genes: WP_073590148.1

2. Pyrimidine-nucleoside phosphorylase (cytosine), EC 2.4.2.2
   Cytosine + Alpha-D-Ribose 1-phosphate -> Cytidine + Phosphate  (cytosol)

3. ITP:cytidine 5'-phosphotransferase, EC 2.7.1.48
   Cytidine + ITP -> CMP + H+ + IDP  (cytosol)
   Genes: WP_073587242.1

4. Uridine kinase (ITP:Uridine), EC 2.7.1.48
   ITP + Uridine -> H+ + IDP + UMP  (cytosol)
   Genes: WP_073587242.1 or WP_073588165.1